Organism: Shewanella insulae. Proteins placed by automatic annotation (unreviewed entries).

Member: apolipoprotein N-acyltransferase (EC 2.3.1.269). Genes: lnt (GNT65_16275, A0A6L7I0Y3)
  N-terminal S-1,2-diacyl-sn-glyceryl-L-cysteinyl-[lipoprotein] + a glycerophospholipid = N-acyl-S-1,2-diacyl-sn-glyceryl-L-cysteinyl-[lipoprotein] + a 2-acyl-sn-glycero-3-phospholipid + H(+) [RHEA:48228]

Pathway: lipoprotein biosynthesis (N-acyl transfer) (protein modification) in Shewanella insulae.
